Organism: Larkinella terrae. Proteins placed by automatic annotation (unreviewed entries).

Member: gamma-glutamyltransferase (EC 2.3.2.2); glutathione gamma-glutamate hydrolase (EC 3.4.19.13). Genes: ggt (GJJ30_00640, A0A7K0EDX1)
  an N-terminal (5-L-glutamyl)-[peptide] + an alpha-amino acid = 5-L-glutamyl amino acid + an N-terminal L-alpha-aminoacyl-[peptide] [RHEA:23904]
  glutathione + H2O = L-cysteinylglycine + L-glutamate [RHEA:28807]
  an S-substituted glutathione + H2O = an S-substituted L-cysteinylglycine + L-glutamate [RHEA:59468]
Member: gamma-glutamyltransferase (EC 2.3.2.2); glutathione gamma-glutamate hydrolase (EC 3.4.19.13). Genes: ggt (GJJ30_12780, A0A7K0EK08)
  an N-terminal (5-L-glutamyl)-[peptide] + an alpha-amino acid = 5-L-glutamyl amino acid + an N-terminal L-alpha-aminoacyl-[peptide] [RHEA:23904]
  an S-substituted glutathione + H2O = an S-substituted L-cysteinylglycine + L-glutamate [RHEA:59468]
  glutathione + H2O = L-cysteinylglycine + L-glutamate [RHEA:28807]

Pathway: glutathione metabolism (sulfur metabolism) in Larkinella terrae.
